Lipid metabolism > glycerolipid biosynthesis > phosphatidylglycerol > phosphatidylglycerophosphate synthase (PGPS)
Lactuca sativa, MapMan bin assignment (PLAZA 5.0)

Identifier: 5.2.7.2
Parent bin: Lipid metabolism > glycerolipid biosynthesis > phosphatidylglycerol

Genes assigned to this bin (2):
- Lsat_1_v5_gn_2_115321
- Lsat_1_v5_gn_8_21320
